Fragile X syndrome (part 1 of 2)
Gallus gallus pathway, WikiPathways WP4549
This pathway was inferred from Homo sapiens pathway WP4549.gpml (WP4549_r141727) with a 84.0% conversion rate.
Classified as: fragile X syndrome; brain disease pathway; neuron; disease pathway; autism spectrum disorder

Fragile X syndrome (FXS) is a monogenetic disorder caused by a mutation in the FMR1 gene and the most common form of inherited intellectual disability and autism spectrum disorder (ASD). Patients with FXS show a range of typical physical features such as macro-orchidism in males, a long and narrow face, large and protruding ears, and hyperextensible joints. Common comorbidities of FXS are neuropsychiatric disorders such as hyperactivity, depression and anxiety. 
The mutation of FMR1 in FXS disrupts production of the FMR1 gene product, the fragile mental retardation protein (FMRP). The main function of FMRP is to locally act as a translational repressor for target mRNAs and thereby regulate de novo protein synthesis and ultimately synaptic plasticity. FMRP, together with the mTOR pathway and the ERK pathway regulates expression of target mRNAsn mediated by stimulation of Group I metabotropic glutamate receptors (mGluR) and thereby regulate  α-amino-3-hydroxy-5-methyl-4-isoxazolepropionic acid receptor (AMPAR) internalisation and thus long term depression (LTD).  LTD is a form of synaptic plasticity which is involved in learning and memory. Lack of FMRP leads to exaggerated mGluR dependant LTD, which accounts for most of FXS pathogenesis.

Interactions:
- GRIN2B needs Glutamate
- GRIN2B is converted to GRIN2B (catalysed by FYN; PMID 17644144)
- GRIN2B binds DLG4 (PSD-95 (postsynaptic density protein 95) is is recruited and interacts with the NR2 subuni of the NMDA receptor upon NDMAR activation.; PMID 15673435)
- GRIN2B leads to GRIN2B (dashed line)
- GRIN2B stimulates Influx Ca2+
- GRIN2B is converted to GRIN2B (catalysed by PTPN5; PMID 17644144)
- DLG4 binds SYNGAP1 (Activated PSD-95 directly interacts with synaptic ras GTPase-activating protein (SynGAP); PMID 15673435)
- Influx Ca2+ stimulates (PPP3CA, PPP1CA) (Modest activation of NMDAR leads to repeated occurance of a small Ca2+ influx which leads to the activation of NMDA dependant protein phosphatases, protein phosphatase 1 and Calcineurin; PMID 22510460)
- Influx Ca2+ stimulates CAMK2B (Maximal influx of Ca2+ through strong activation NMDAR activates PICK1 (Protein Interacting with C Kinase - 1); PMID 22510460)
- CLTCL1:CLTC:CLTB:CLTA complex binds AP2A2:AP2B1:AP2S1:AP2M1 complex
- AP2A2:AP2B1:AP2S1:AP2M1 complex binds GRIN2B (AP2 binds to tyrosine-based internalization motif (YELK) which contains the Y1472 site which results in clathrin mediated endocytosis of NR2B (GRIN2B); PMID 17644144)
- (GRM5, GRM1) needs Glutamate
- (GRM5, GRM1) stimulates Endocannabinoids (Group I mGluR activation stimulates eCB signalling and leads to actovation and mobilization of endocannabinoids which inhibit the release of GABA.; PMID 30402088)
- (GRM5, GRM1) stimulates PLCB1 (Group I mGluRs are coupled to PLC (Phospholipase C) through Gαq. Activation of mGluR by glutamate leads to activation of PLC which triggers the PLC signalling pathway)
- (GRM5, GRM1) modifies HOMER1 (mGluR is bound to HOMER which mediates activation of the PI3K-Akt-mTOR pathway; PMID 18184796)
- (GRM5, GRM1) stimulates SRC
- Endocannabinoids stimulates CNR1 (mGluR mediated mobilization of endocannabinoids activates cannabinoid receptor 1(CNR1) on the presynaptic cholecystokinin interneuron terminal located in the hippocampus. This in turn suppresses GABA release.; PMID 20410124)
- CNR1 inhibits γ-aminobutyric acid (Activation adn mobilization of endocannabinoids through mGluR activation negatively regulates GABA release from the synapse.; PMID 30402088)
- HOMER1 binds AGAP2 (Homer mediates the association between type I mGluR to PIKE-L; PMID 14676271)
- AGAP2 binds PIK3CB (PIKE-L (Phosphatidylinositol 3-kinase enhancer) binds to PI3K and stimulates PI3K's kinase activity; PMID 14676271)
- SRC modifies RAF1 (Scr is activated through mGluR and can activate the ERK pathway through RAF1; PMID 19602257)
- (GRM5, GRM1) leads to Audiogenic seizures
- (GRM5, GRM1) leads to Enteric innervation of the ileum
- (GRM5, GRM1) leads to Neocortical layer 5 neurons
- (GRM5, GRM1) leads to Suprachiasmatic nucleus
- (GRM5, GRM1) leads to Corticostriatal synapse
- (GRM5, GRM1) leads to C-fiber innervation
- (GRM5, GRM1) leads to Anterior cingulate cortex
- HOMER1 binds (GRM5, GRM1)
- 2xPRKACA:2xPRKAR1A complex binds AKAP5
- AKAP5 binds DLG4
- DLG4 binds GRIA1
- SHANK1 binds HOMER1 (Shank, a major scaffolding protein in the PSD, binds to the EVH1 domain of the Homer protein, together they form a mesh-like structure and are involved the recruitment of proteins at the synapse and are required for structural integrity of dendritic spines.; PMID 19345194)
- PPP3CA binds DNM1 (Calcineurin-dynamin 1 interaction is essential from AMPA clathrin-mediated receptor endocytosis. The formation of the calcineurin-dynamin 1 complex is dependent on Ca2+ influx.; PMID 10473536)
- DNM1 stimulates CLTCL1:CLTC:CLTB:CLTA complex (Calcineurin/Dynamin 1 complex stimulates clathrin-mediated endocytosis of AMPAR; PMID 10473536)
- CLTCL1:CLTC:CLTB:CLTA complex binds AP2A2:AP2B1:AP2S1:AP2M1 complex (Clathrin mediates AMPAR endocytosis by binding to AP-2 complex. AP-2 complex is bound to AMPAR and recruits clathrin to the receptor to form a clathrin-coated vesicle containg AMPAR.; PMID 29410531)
- AP2A2:AP2B1:AP2S1:AP2M1 complex binds GRIA2:GRIA1 complex (Adaptor protein 2 (AP2) interacts with AMPAR and mediates recruitment of clathrin and clathrin-mediated endocytosis of AMPAR.; PMID 30364226)
- GRIA2:GRIA1 complex is converted to GRIA2:GRIA1 complex (catalysed by CAMK2B; PMID 22510460)
- GRIA2:GRIA1 complex leads to GRIA2 (stimulated by (SH3GL1, DNM2, SH3GL3); dashed line; AMPAR internaliztion/endocytosis is clathrin mediated and activated through NMDAR stimulation. Local protein synthesis of postsynaptic, dendritic localized mRNAs, regulated through mGluR receptor activation and FMRP regulation, results in internalization of AMPAR, which is a key step in mGluR-mediated long term depression (LTD).; PMID 22017584)
- GRIA2:GRIA1 complex is converted to GRIA2:GRIA1 complex (catalysed by PTPN5, (PPP3CA, PPP1CA); PMID 20188650, 22510460)
- GRIA2 leads to GRIA2:GRIA1 complex (dashed line; AMPAR receptors can be recycled and re-inserted into the membrane)
- PIP2 cleaves DAG1 (catalysed by (PLCB1, PLCG1); PMID 27239350)
- PIP2 cleaves ITPR1
- DAG1 modifies PRKCA
- PRKCA modifies RAF1 (mGluR activation leads to activation of the PLC pathway which induces release of Ca2+ and PKC. PKC will phohsphorylate and activate RAF1 and tehereby activate RAF1 and thus the ERK pathway; PMID 30447757)
- ITPR1 stimulates CAMK1 (with release of Ca2+; Generation of IP3 from PIP2 via PLC lead to the release of intracellular Ca2+. This leads to the activation CaM (Ca2+-calmodulin) dependant pathways; PMID 27239350)
- CAMK1 modifies cAMP
- CAMK1 stimulates CAMK4 (CaM phosphorylates CAMIV; PMID 27239350)
- cAMP modifies PRKCA (mGluR activation leads to activation of the PLC IP3 pathway to release Ca2+ and activate PKC alpha which phohphorylates AMPAR subunit GluA2 at Ser880 and induces endocytosis of AMPAR; PMID 27847432)
- cAMP binds 2xPRKACA:2xPRKAR1A complex (Elevated cAMP levels lead to the activation of cAMP dependant protein kinase (PKA); PMID 16125054)
- cAMP is converted to Defective cAMP production
- PRKCA binds PICK1 (PKCα is recruited by PICK1 and binds to the PDZ domain of PICK1 and subsequently phosphorylates GluR2 subunit of AMPAR. Phosphorylation of GluR2 by PKCα is necessary for PICK1 binding, since GRIP and PICK1 have the same binding site on the domain and GRIP dissociation is necessary for PICK1 binding and consequent endocytosis of AMPAR; PMID 16055064)
- PICK1 binds GRIA2:GRIA1 complex (PICK1 recruits PKCα which phophorylates AMPAR subunit GluA2 at Ser880 and thereby dissociates GRIP from AMPAR allowing PICK1 to bind to the GluA2. PICK1/GluA2 interaction induces AMPAR endocytosis.; PMID 20188650, 16055064)
- 2xPRKACA:2xPRKAR1A complex modifies RAP1GAP
- RAP1GAP modifies BRAF
- NTRK2 needs BDNF
- NTRK2 modifies PLCG1 (Activated TrkB (tyrosine kinase B) recruits and activates PLC, this triggers PLC intracellular cascades; PMID 20186705)
- NTRK2 binds (SHC1, GRB2, PTPN11) (Activation of TrkB and thus autophosphorylation of its Try515 site recruits and phosphorylates Shc. Subsequently, Shc interacts with the adapotor protein Grb2 which recruits and activates SOS (a GEF).; PMID 20186705)
- (SHC1, GRB2, PTPN11) binds SOS1
- (SHC1, GRB2, PTPN11) modifies GAB1 (Activation of TrkB recruits and activates Shc and adaptor protein Gbr2. PI3K is activated via Gbr2 through Gab1.; PMID 20186705, 16939974)
- GAB1 stimulates PIK3CB (PI3K is activated via Gbr2 through Gab1 by a TrkB dependant manner.; PMID 16939974)
- MAP1B binds GRIP2:GRIP1 complex (MAP1b interacts with GRIP and sequesters GRIP and associated AMPAR from the synaptic surface; PMID 20188650)
- GRIP2:GRIP1 complex binds GRIA2:GRIA1 complex (Glutamate Receptor Interacting Protein (GRIP) interacts with AMPAR binding protein (ABP or GRIP2) to anchor AMPARs at synaptic and intracelluar membranes, thereby inhibiting AMPAR internalization.; PMID 16055064)
- mGluR-LTP leads to Amygdala
- EIF4EBP2 is converted to EIF4EBP2 (catalysed by AKT1S1:DEPDC6:TELO2:RPTOR:MLST8:MTOR:TTI1 complex; PMID 14585353)
- EIF4EBP2 inhibits EIF4G1:EIF4E:EIF4A1 complex (4E binding protein (4E-BP) associates with eIF4E, thereby inhibits the assembly of the eIF4F complex and represses translation; PMID 9472019)
- CREB1 is converted to CREB1 (catalysed by CAMK4, 2xPRKACA:2xPRKAR1A complex; PMID 27239350)
- CREB1 stimulates FMR1 (Phosphorylated CREB initiates CREB-dependant transcription of the FMR1 gene, thereby CREB upregulates FMRP (FMR1 gene product); PMID 27239350)
- FMR1 -> FMR1 (transcription/translation)
- FMR1 binds MAP1LC3B (PMID 19968948)
- FMR1 is converted to FMR1 (catalysed by RPS6KB1; PMID 18474609)
- MAP1LC3B binds AKT1S1:DEPDC6:TELO2:RPTOR:MLST8:MTOR:TTI1 complex (PMID 19968948)
- AKT1S1:DEPDC6:TELO2:RPTOR:MLST8:MTOR:TTI1 complex stimulates RPS6KB1 (mTORC1 phosphorylates and activates S6K1 which induces its kinase activity; PMID 22017584)
- AKT1S1:DEPDC6:TELO2:RPTOR:MLST8:MTOR:TTI1 complex inhibits PPP2R5B (with P; Activated mTORC1 phophorylates PP2A, thereby inhibiting PP2A's phopsphatase activity; PMID 22017584)
- FMR1 inhibits AGAP2 (FMRP represses the action PIKE and thereby negatively regulates the mTOR pathway; PMID 20505079)
- FMR1 inhibits PIK3CB (FMRP represses the action PI3K and thereby negatively regulates the mTOR pathway; PMID 22017584)
- FMR1 is converted to FMR1 (catalysed by PPP2R5B; PMID 14570712)
- FMR1 binds CYFIP1
- FMR1 binds Stalled polyribosomes
- FMR1 binds DICER1
- FMR1 stimulates (GABRD, ABAT, GAD1 RNA, SLC6A1, GAD1, ALDH5A1, GPHN, GABRG2, GABRA1, GABRB2, GABRA1 RNA, GABRB2 RNA, GABRG2 RNA, GPHN RNA, SLC6A1 RNA, ABAT RNA, ALDH5A1 RNA)
- CYFIP1 binds EIF4G1:EIF4E:EIF4A1 complex
- DICER1 binds miR-125b:AGO2:miR-132:miR-196a:TARBP2 complex (PMID 12368261)
- MAPK3 is converted to MAPK3 (catalysed by (MAP2K2, MAP2K1); PMID 21167873)
- MKNK1 is converted to MKNK1 (catalysed by MAPK3; PMID 21167873)
- MKNK1 modifies EIF4G1:EIF4E:EIF4A1 complex (Activation of MNK1 phosphorylates eIF4E of the eIF4E-CYFIP1-FMRP inhibitory complex. The phosphorylation of eIF4E releases the CYFIP1-FMRP complex from the mRNA and enables translation; PMID 28859574)
- mGluR-LTD leads to Cerebellar cortex
- mGluR-LTD leads to Hippocampus CA1
- PTPN5 RNA -> PTPN5 (transcription/translation)
- GRIA1 RNA -> GRIA1 (transcription/translation)
- ARC RNA -> ARC (transcription/translation)
- ARC binds (SH3GL1, DNM2, SH3GL3) (ARC interacts with dynamin and isoforms of endophilin (isoform 2 and 3 only) to stimulate AMPAR internalization and thus negatively regulate AMPAR surface expression. Rapid mGluR-mediated synthesis of ARC is required for to maintain decrease in surafce AMPAR and thereby maintaining LTD.; PMID 17088211, 20188650)
- GRIA2 RNA -> GRIA2 (transcription/translation)
- MAP1B RNA -> MAP1B (transcription/translation)
- GRIN2B -> GRIN2B (transcription/translation)
- GPHN RNA -> GPHN (transcription/translation)
- CAMK2A RNA -> CAMK2A (transcription/translation)
- CAMK2A modifies HOMER1
- GRIN2A -> GRIN2A (transcription/translation)
- SLC6A1 RNA -> SLC6A1 (transcription/translation)
- DLG4 RNA -> DLG4 (transcription/translation)
- GRIN1 -> GRIN1 (transcription/translation)
- ABAT RNA -> ABAT (transcription/translation)
- DLGAP3 RNA -> DLGAP3 (transcription/translation)
- miR-196a inhibits HOXB8 (PMID 24727796)
- GRM5 RNA -> GRM5 (transcription/translation)
- miR-125b inhibits (EPHA4, GRIN2A, CDKN2B)
- SHANK1 -> SHANK1 (transcription/translation)
- GABRD -> GABRD (transcription/translation)
- miR-132 inhibits (ARHGAP32, MECP2)
- APP RNA -> APP (transcription/translation)
- ALDH5A1 RNA -> ALDH5A1 (transcription/translation)
- EEF1A1 RNA -> EEF1A1 (transcription/translation)
- DUSP3 RNA -> DUSP3 (transcription/translation)
- GAD1 RNA -> GAD1 (transcription/translation)
- CYFIP2 RNA -> CYFIP2 (transcription/translation)
- GABRA1 RNA -> GABRA1 (transcription/translation)
- HCN1 RNA -> HCN1 (transcription/translation)
- GABRB2 RNA -> GABRB2 (transcription/translation)
- CPT1A RNA -> CPT1A (transcription/translation)
- KCNC1 RNA -> KCNC1 (transcription/translation)
- GABRG2 RNA -> GABRG2 (transcription/translation)
- SLC16A1 RNA -> SLC16A1 (transcription/translation)
- KCND2 RNA -> KCND2 (transcription/translation)
- ALDH3A2 RNA -> ALDH3A2 (transcription/translation)
- Dysregulation of GABAergic synaptic transmission leads to Subiculum
- Dysregulation of GABAergic synaptic transmission leads to Somatosensory cortex
- Dysregulation of GABAergic synaptic transmission leads to Hippocampus CA1
- Dysregulation of GABAergic synaptic transmission leads to Striatum
- Dysregulation of GABAergic synaptic transmission leads to Basolateral amygdala
- MMP9 RNA -> MMP9 (transcription/translation)
- ABCD3 RNA -> ABCD3 (transcription/translation)
- EPS8L1 RNA -> EPS8L1 (transcription/translation)
- TECR RNA -> TECR (transcription/translation)
- PTEN RNA -> PTEN (transcription/translation)
- PTEN inhibits (GABRG2, GABRA1, GABRB2, GABRA1 RNA, GABRB2 RNA, GABRG2 RNA)
- NMDA receptor stimulates NMDA receptor (Hypofunction in the hippocampal dentate gyrus may partly contribute to cognitive impairments in FXS.; PMID 30705620)
- Group I mGluR leads to Group I mGluR (Enhanced Group I mGluR activity has been reported in FMR1 KO animal models. Overactivation of GluR1/5 mediate most symptomes of FXS.; FXS symptoms linked with Group I mGluR overactivation are illustrated in the above red box)
- [PI3K-Akt-mTOR pathway] leads to [PI3K-Akt-mTOR pathway] (FMRP negatively regulates the mTOR pathway through inhibition of PIKE and PI3K. In FXS, FMRP is lost, this leads to suppression of the negative feedback given to the mTOR pathway and leads to upregulation of PIKE and PI3K. Altogether, the mTOR signalling pathway is upregulated.)
- KRAS is converted to KRAS (catalysed by SOS1)
- KRAS is converted to KRAS (catalysed by NF1, SYNGAP1; PMID 15673435)
- KRAS stimulates PIK3CB (Activation of PI3K through activated Ras mediated by the TrkB signalling pathway; PMID 16939974)
- KRAS binds RAF1 (Activated, GTP bound Ras, recruits RAF1, BRAF and ARAF, the MAP3K (MAP kinase kinase kinase) trier of the cascade, and stimulates their protein kinase activity; PMID 11237210, 21167873)
- KRAS binds BRAF (Activated, GTP bound Ras, recruits RAF1, BRAF and ARAF, the MAP3K (MAP kinase kinase kinase) trier of the cascade, and stimulates their protein kinase activity; PMID 21167873)
- KRAS binds ARAF (Activated, GTP bound Ras, recruits RAF1, BRAF and ARAF, the MAP3K (MAP kinase kinase kinase) trier of the cascade, and stimulates their protein kinase activity; PMID 21167873)
- PIP2 is converted to PIP3 (catalysed by PIK3CB; PMID 14585353)
- PIP3 is converted to PIP2 (catalysed by PTEN; PMID 14585353)
- PIP3 binds PDK1 (PIP3 recruits PDK1 and Akt to the membrane; PMID 14585353)
- PDK1 modifies AKT1 (PDK1 phosphorylates and activates Akt; PMID 14585353)
- AKT1 binds TSC2 (AKT directly phosphorylates TSC2 on Ser939, Ser981 and Thr1462. This leads to inactivation of TSC2, which inhibits its GAP (GTPase-accelerating protein) activity; PMID 27889578)
- RHEB is converted to RHEB
- RHEB is converted to RHEB (inhibited by TSC1:TSC2:TBC1D7 complex; PMID 27889578)
- RHEB stimulates AKT1S1:DEPDC6:TELO2:RPTOR:MLST8:MTOR:TTI1 complex (Through inhibition of the TSC complex and thus conversion of RHEB-GTP to RHEB-GDP, there is accumulation of RHEB-GTP which stimulates and activates mTORC1.; PMID 27889578)
- mTORC1 leads to mTORC1 (Increased activation of mTOR due to upregulation of PIKE and PI3K (negative feedback from experted on PIKE and PI3K by FMRP is abolished))
- (MAP2K2, MAP2K1) is converted to (MAP2K2, MAP2K1) (catalysed by DUSP3, PTPN5)
- (MAP2K2, MAP2K1) is converted to (MAP2K2, MAP2K1) (catalysed by BRAF, ARAF, RAF1; PMID 21167873)
- AMPAR internalization is converted to AMPAR internalization
- EPHA4 leads to EPHA4
- GRIN2A leads to GRIN2A
- GABA A receptor subunits leads to GABA A receptor subunits (Loss of FMRP has as a consequence, reduced expression of GABA A receptors. GABA A receptor deficiency leads to the occurence of epileptic seizure in FXS.; PMID 24044036)
- CDKN2B leads to CDKN2B

Also drawn, without a connecting line: GRIA1:GRIA2 complex; GRM1; GRM5; PPP1CA; SHC1; PTPN11; GRB2; MAP2K1; MAP2K2; SH3GL3; SH3GL1; DNM2; ARHGAP32; HOXB8; MECP2

Genes and proteins (113): CNR1, SRC, GABRD, GRIN2A, EEF1A1, KCND2, DUSP3, HCN1, FYN, MMP9, KCNC1, MAP1LC3B, GRM5, CYFIP2, HOMER1, ABAT, BDNF, AP2A2, PLCB1, GAD1, CLTCL1, PPP3CA, GRIP2, CREB1, SLC6A1, PRKCA, PRKACA, EIF4G1, ALDH5A1, SHC1, GRIA1, CLTC, AP2B1, CPT1A, PTPN5, GRB2, CLTB, GPHN, GRIP1, GRIA2, APP, CAMK4, PTPN11, AP2S1, AGO2, AKAP5, GABRG2, CAMK1, ARHGAP32, GAB1, GABRA1, DNM1, DICER1, AP2M1, PICK1, DAG1, GRIN2B, GABRB2, NTRK2, SLC16A1, CLTA, SYNGAP1, ITPR1, PPP1CA, PLCG1, CAMK2B, DLGAP3, MAP2K2, FMR1, MAP1B, ARC, MKNK1, RPS6KB1, MAPK3, KRAS, CYFIP1, MAP2K1, CAMK2A, SOS1, EIF4EBP2, RAF1, NF1, EIF4E, DEPDC6, TELO2, RPTOR, MLST8, MTOR, PIK3CB, TTI1, RHEB, GRM1, PDK1, PTEN, TSC1, AKT1, TSC2, TBC1D7, ALDH3A2, ABCD3, TECR, PRKAR1A, SH3GL1, DNM2, TARBP2, MECP2, EPHA4, CDKN2B, HOXB8, BRAF, SH3GL3, GRIN1, RAP1GAP

Metabolites: Glutamate (CHEBI:14321), cAMP (CHEBI:17489), γ-aminobutyric acid (CHEBI:16865), PIP2 (CHEBI:18348), Endocannabinoids (CHEBI:67197), PIP3 (CHEBI:16618)

Linked pathways: BDNF-TrkB signaling; PI3K-Akt-mTOR pathway; CAMKIV-CREB pathway; MEK-ERK-Mnk1 pathway
Diagram labels: AP-2; Clathrin; Upregulation; P at Y1472; Downregulation; Deletion; PKA; NMDAR LTP; Overactivation; NMDAR insertion; NMDAR internalization; Hypofunction; NMDAR LTD; GDP; NMDA receptor pool; AMPA receptor; TrkB receptor; GTP; TSC complex; P at Thr308; AMPAR exocytosis; P at Ser500; eIF4F complex; AMPA receptor pool; LTD proteins; Receptor subunits; GABAergic synapse components; RISC complex; NMDAR subunits; Other targets; Lipid and glucose metabolism; Dysregulated metabolic homeostasis
Notes on components:
- FYN: Tyrosine-protein kinase Fyn (FYN) is a member of the Src family of tyrosine kinases which is involved in the regulation of brain function.
- HOMER1: The short splice variant of Homer, Homer1a, competes with Homer 1 for the binding site on mGluR. In FXS mouse model, Homer1a has been shown to associate more with mGluR than Homer1, thereby it disrupts mGluR signalling and causes constitutive, agonist-independent activity of Group I mGluR.
- ABAT: 4-aminobutyrate aminotransferase (ABAT) is involved in GABA catabolism.
- [PI3K-Akt-mTOR pathway]: Activation of mTOR pathway is required for mGlur-LTD. mTOR activation is believed to sustain the increase in overall rate of mRNA translation at the synapse.
- GRIP2: Glutamate receptor-interacting protein 2 (GRIP2) also called AMPAR binding protein (ABP) interacts with GRIP1 to regulate AMPAR trafficking
- DLG4: postsynaptic density protein 95 (PSD-95 also known as SAP-90, encoded by the gene DLG4) is a PSD scaffolding protein, located at synapses, which is involved in the modulation of AMPAR ineternalization, stabilization of dendritic spines and synaptic strength. Translation of PSD-95 is negatively regulated by FMRP and miR-125a and positively regulated by mGluR activation. PSD-95 anchors synaptic proteins at the membrane and thus plays a cruicial role in synaptic plasticity and NMDAR-dependant LTP. In that sense, PSD-95 has a binary role, it serves as a structural scaffold which anchors AMPARs at the synapse. It also acts as a signalling scaffold required for LTD.
- SLC6A1: Sodium- and chloride-dependent GABA transporter 1 (SLC6A1 or GAT-1) has a function in GABA reuptake in the cortex, cerebellum and the whole forebrain. GAT-1 ends GABA action by removing GABA from the synaptic cleft and restoring it to presynaptic terminals.
- GAD1: Glutamate decarboxylase 1 (GAD1) encoded an enzyme (glutamic acid decarboxylase) that has a role in γ-aminobutyric acid (GABA) synthesis. The enzyme catalyzes the production of GABA from L-glutamic acid.
- [MEK-ERK-Mnk1 pathway]: Activation of ERK pathway is required for mGlur-LTD. ERK activation is thought to control the activation of specific mRNAs such as the LTD proteins.
- ALDH5A1: aldehyde dehydrogenase 5 family member A1 (ALDHA1) and encodes encodes a mitochondrial NAD(+)-dependent succinic semialdehyde dehydrogenaseis that is involved in the catalysis of GABA.
- γ-aminobutyric acid: γ-aminobutyric acid (GABA) is the major inhibitory neurotransmitter in the central nervous system.
- PRKACA: Exact subunits which make up PKA in thus pathway could not be found. PKA is made up of 2 regulary subunits and 2 catalytic subunits. Because no information on the composition of subunits in this case could have been found, subunits A have been used for regulatory and catalytic parts of PKA.